Nucleotide excision repair - Klebsiella quasipneumoniae
KEGG pathway kqu03420
Organism: Klebsiella quasipneumoniae (Prokaryotes > Bacteria > Enterobacteria > Klebsiella)
Derived from the reference map by orthology, which does not show that the pathway is active here.
Class: Genetic Information Processing > Replication and repair

Nucleotide excision repair (NER) is a mechanism to recognize and repair bulky DNA damage caused by compounds, environmental carcinogens, and exposure to UV-light. In humans hereditary defects in the NER pathway are linked to at least three diseases: xeroderma pigmentosum (XP), Cockayne syndrome (CS), and trichothiodystrophy (TTD). The repair of damaged DNA involves at least 30 polypeptides within two different sub-pathways of NER known as transcription-coupled repair (TCR-NER) and global genome repair (GGR-NER). TCR refers to the expedited repair of lesions located in the actively transcribed strand of genes by RNA polymerase II (RNAP II). In GGR-NER the first step of damage recognition involves XPC-hHR23B complex together with XPE complex (in prokaryotes, uvrAB complex). The following steps of GGR-NER and TCR-NER are similar.

Genes
- AVR78_14615: transcription-repair coupling factor [K03723; EC 5.6.2.4]
- AVR78_06100: excinuclease ABC subunit A [K03701]
- AVR78_12735: excinuclease ABC subunit B [K03702]
- AVR78_21190: excinuclease ABC subunit C [K03703]
- AVR78_05410: DNA helicase II [K03657; EC 5.6.2.4]
- AVR78_07340: helicase [K03657; EC 5.6.2.4]
- AVR78_26295: DNA helicase UvrD [K03657; EC 5.6.2.4]
- AVR78_04705: DNA polymerase I [K02335; EC 2.7.7.7]
- ligA (AVR78_23360): DNA ligase (NAD(+)) LigA [K01972; EC 6.5.1.2]
- AVR78_03855: DNA ligase B [K01972; EC 6.5.1.2]
